A KEGG organism pathway
Organism: Georgenia phoenicis (Prokaryotes > Bacteria > Actinomycetota > Georgenia)
Derived from the reference map by orthology, which does not show that the pathway is active here.
Only part of this genome's gene assignments is listed here.

Reactions:
* Enzyme N6-(dihydrolipoyl)lysine <=> Enzyme N6-(lipoyl)lysine. Enzyme N6-(dihydrolipoyl)lysine + NAD+ <=> Enzyme N6-(lipoyl)lysine + NADH + H+ (R07618, EC 1.8.1.4). Catalysed by dihydrolipoyl dehydrogenase: lpdA (AA0005_08805).
* Phosphoenolpyruvate => Pyruvate. ATP + Pyruvate <=> ADP + Phosphoenolpyruvate (R00200, EC 2.7.1.40). Catalysed by pyruvate kinase: pyk (AA0005_09580).
* Acetate <=> Acetyl adenylate. ATP + Acetate <=> Diphosphate + Acetyl adenylate (R00316, EC 6.2.1.1). Catalysed by acetyl-CoA synthetase: acs (AA0005_00640).
* Acetyl adenylate <=> Acetyl-CoA. Acetyl adenylate + CoA <=> AMP + Acetyl-CoA (R00236, EC 6.2.1.1). Catalysed by acetyl-CoA synthetase: acs.
* Phosphoenolpyruvate => Pyruvate. Nucleoside triphosphate + Pyruvate <=> NDP + Phosphoenolpyruvate (R02320, EC 2.7.1.40). Catalysed by pyruvate kinase: pyk.
* Acetaldehyde <=> Acetyl-CoA. Acetaldehyde + CoA + NAD+ <=> Acetyl-CoA + NADH + H+ (R00228, EC 1.2.1.10). Catalysed by acetaldehyde dehydrogenase / alcohol dehydrogenase: adhE (AA0005_16095).
* Ethanol <=> Acetaldehyde. Ethanol + NAD+ <=> Acetaldehyde + NADH + H+ (R00754, EC 1.1.1.1). Catalysed by acetaldehyde dehydrogenase / alcohol dehydrogenase: adhE.

The pathway described above: Pyruvate metabolism - Georgenia phoenicis
KEGG pathway gpe00620
Class: Metabolism > Carbohydrate metabolism
